Organism: Elizabethkingia anophelis NUHP1, genome GCF_000495935.2 (Bacteroidota); 2 of 7 orthologous groups of one pathway present.

- Dut, dUTP pyrophosphatase (dUTPase) (COG0756; EC 3.6.1.23): BD94_RS17095 (WP_021347041.1, 146 aa)
- ThyA, Thymidylate synthase (COG0207; EC 2.1.1.45): BD94_RS03820 (WP_024564873.1, 264 aa)
Not found in this genome: NrdD (COG1328), Dcd (COG0717), Dut2 (COG4508), ThyX (COG1351), Tmk (COG0125)

Pathway or system: Thymidylate biosynthesis.
